Pathway: Peptidoglycan biosynthesis - Bacteroides intestinalis
KEGG pathway bis00550
Organism: Bacteroides intestinalis (Prokaryotes > Bacteria > Bacteroidota > Bacteroides)
The steps and any description are KEGG's general ones. This genome's genes are matched to them by orthology.
Class: Metabolism > Glycan biosynthesis and metabolism

Peptidoglycan is a macromolecule made of long aminosugar strands cross-linked by short peptides. It forms the cell wall in bacteria surrounding the cytoplasmic membrane. The glycan strands are typically comprised of repeating N-acetylglucosamine (GlcNAc) and N-acetylmuramic acid (MurNAc) disaccharides. Each MurNAc is linked to a peptide of three to five amino acid residues. Disaccharide subunits are first assembled on the cytoplasmic side of the bacterial membrane on a polyisoprenoid anchor (lipid I and II). Polymerization of disaccharide subunits by transglycosylases and cross-linking of glycan strands by transpeptidases occur on the other side of the membrane. Bacterial cell wall biosynthesis inhibitors form a major class of antibiotics.

Reactions
- UDP-N-acetyl-alpha-D-glucosamine => UDP-N-acetyl-3-(1-carboxyvinyl)-D-glucosamine. Phosphoenolpyruvate + UDP-N-acetyl-alpha-D-glucosamine <=> UDP-N-acetyl-3-(1-carboxyvinyl)-D-glucosamine + Orthophosphate (R00660, EC 2.5.1.7). Catalysed by UDP-N-acetylglucosamine 1-carboxyvinyltransferase: murA (DXK01_021790).
- UDP-N-acetyl-3-(1-carboxyvinyl)-D-glucosamine => UDP-N-acetylmuramate. UDP-N-acetylmuramate + NAD+ <=> UDP-N-acetyl-3-(1-carboxyvinyl)-D-glucosamine + NADH + H+ (R03191, EC 1.3.1.98). Catalysed by UDP-N-acetylmuramate dehydrogenase: murB (DXK01_014310).
- UDP-N-acetylmuramate => UDP-N-acetylmuramoyl-L-alanine. ATP + UDP-N-acetylmuramate + L-Alanine <=> ADP + Orthophosphate + UDP-N-acetylmuramoyl-L-alanine (R03193, EC 6.3.2.8). Catalysed by UDP-N-acetylmuramate--alanine ligase: DXK01_003215.
- UDP-N-acetylmuramoyl-L-alanine => UDP-N-acetylmuramoyl-L-alanyl-D-glutamate. ATP + UDP-N-acetylmuramoyl-L-alanine + D-Glutamate <=> ADP + Orthophosphate + UDP-N-acetylmuramoyl-L-alanyl-D-glutamate (R02783, EC 6.3.2.9). Catalysed by UDP-N-acetylmuramoylalanine--D-glutamate ligase: murD (DXK01_003200).
- UDP-N-acetylmuramoyl-L-alanyl-gamma-D-glutamyl-L-lysine + D-Alanyl-D-alanine => UDPMurNAc(oyl-L-Ala-D-gamma-Glu-L-Lys-D-Ala-D-Ala). ATP + UDP-N-acetylmuramoyl-L-alanyl-gamma-D-glutamyl-L-lysine + D-Alanyl-D-alanine <=> ADP + Orthophosphate + UDPMurNAc(oyl-L-Ala-D-gamma-Glu-L-Lys-D-Ala-D-Ala) (R04573, EC 6.3.2.10). Catalysed by Alr-MurF fusion protein: DXK01_009695; UDP-N-acetylmuramoyl-tripeptide--D-alanyl-D-alanine ligase: DXK01_002730.
- UDPMurNAc(oyl-L-Ala-D-gamma-Glu-L-Lys-D-Ala-D-Ala) + di-trans,poly-cis-Undecaprenyl phosphate => MurAc(oyl-L-Ala-D-gamma-Glu-L-Lys-D-Ala-D-Ala)-diphospho-undecaprenol. UDPMurNAc(oyl-L-Ala-D-gamma-Glu-L-Lys-D-Ala-D-Ala) + di-trans,poly-cis-Undecaprenyl phosphate <=> UMP + MurAc(oyl-L-Ala-D-gamma-Glu-L-Lys-D-Ala-D-Ala)-diphospho-undecaprenol (R05629, EC 2.7.8.13). Catalysed by phospho-N-acetylmuramoyl-pentapeptide-transferase: DXK01_003195.
- MurAc(oyl-L-Ala-D-gamma-Glu-L-Lys-D-Ala-D-Ala)-diphospho-undecaprenol => Undecaprenyl-diphospho-N-acetylmuramoyl-(N-acetylglucosamine)-L-alanyl-gamma-D-glutamyl-L-lysyl-D-alanyl-D-alanine. MurAc(oyl-L-Ala-D-gamma-Glu-L-Lys-D-Ala-D-Ala)-diphospho-undecaprenol + UDP-N-acetyl-alpha-D-glucosamine <=> Undecaprenyl-diphospho-N-acetylmuramoyl-(N-acetylglucosamine)-L-alanyl-gamma-D-glutamyl-L-lysyl-D-alanyl-D-alanine + UDP (R05662, EC 2.4.1.227). Catalysed by UDP-N-acetylglucosamine--N-acetylmuramyl-(pentapeptide) pyrophosphoryl-undecaprenol N-acetylglucosamine transferase: murG (DXK01_003210).
- UDP-N-acetylmuramoyl-L-alanyl-D-glutamate => UDP-N-acetylmuramoyl-L-alanyl-gamma-D-glutamyl-meso-2,6-diaminopimelate. ATP + UDP-N-acetylmuramoyl-L-alanyl-D-glutamate + meso-2,6-Diaminoheptanedioate <=> ADP + Orthophosphate + UDP-N-acetylmuramoyl-L-alanyl-gamma-D-glutamyl-meso-2,6-diaminopimelate (R02788, EC 6.3.2.13). Catalysed by UDP-N-acetylmuramoyl-L-alanyl-D-glutamate--2,6-diaminopimelate ligase: DXK01_003190.
- UDP-N-acetylmuramoyl-L-alanyl-gamma-D-glutamyl-meso-2,6-diaminopimelate + D-Alanyl-D-alanine => UDP-N-acetylmuramoyl-L-alanyl-D-glutamyl-6-carboxy-L-lysyl-D-alanyl-D-alanine. ATP + UDP-N-acetylmuramoyl-L-alanyl-gamma-D-glutamyl-meso-2,6-diaminopimelate + D-Alanyl-D-alanine <=> ADP + Orthophosphate + UDP-N-acetylmuramoyl-L-alanyl-D-glutamyl-6-carboxy-L-lysyl-D-alanyl-D-alanine (R04617, EC 6.3.2.10). Catalysed by Alr-MurF fusion protein: DXK01_009695; UDP-N-acetylmuramoyl-tripeptide--D-alanyl-D-alanine ligase: DXK01_002730.
- UDP-N-acetylmuramoyl-L-alanyl-D-glutamyl-6-carboxy-L-lysyl-D-alanyl-D-alanine + di-trans,poly-cis-Undecaprenyl phosphate => Undecaprenyl-diphospho-N-acetylmuramoyl-L-alanyl-D-glutamyl-meso-2,6-diaminopimeloyl-D-alanyl-D-alanine. UDP-N-acetylmuramoyl-L-alanyl-D-glutamyl-6-carboxy-L-lysyl-D-alanyl-D-alanine + di-trans,poly-cis-Undecaprenyl phosphate <=> UMP + Undecaprenyl-diphospho-N-acetylmuramoyl-L-alanyl-D-glutamyl-meso-2,6-diaminopimeloyl-D-alanyl-D-alanine (R05630, EC 2.7.8.13). Catalysed by phospho-N-acetylmuramoyl-pentapeptide-transferase: DXK01_003195.
- Undecaprenyl-diphospho-N-acetylmuramoyl-L-alanyl-D-glutamyl-meso-2,6-diaminopimeloyl-D-alanyl-D-alanine => Undecaprenyl-diphospho-N-acetylmuramoyl-(N-acetylglucosamine)-L-alanyl-D-glutamyl-meso-2,6-diaminopimeloyl-D-alanyl-D-alanine. Undecaprenyl-diphospho-N-acetylmuramoyl-L-alanyl-D-glutamyl-meso-2,6-diaminopimeloyl-D-alanyl-D-alanine + UDP-N-acetyl-alpha-D-glucosamine <=> Undecaprenyl-diphospho-N-acetylmuramoyl-(N-acetylglucosamine)-L-alanyl-D-glutamyl-meso-2,6-diaminopimeloyl-D-alanyl-D-alanine + UDP (R05032, EC 2.4.1.227). Catalysed by UDP-N-acetylglucosamine--N-acetylmuramyl-(pentapeptide) pyrophosphoryl-undecaprenol N-acetylglucosamine transferase: murG.
- UDP-N-acetyl-3-(1-carboxyvinyl)-D-glucosamine => UDP-N-acetylmuramate. UDP-N-acetylmuramate + NADP+ <=> UDP-N-acetyl-3-(1-carboxyvinyl)-D-glucosamine + NADPH + H+ (R03192, EC 1.3.1.98). Catalysed by UDP-N-acetylmuramate dehydrogenase: murB.
- D-Alanine <=> D-Alanyl-D-alanine. ATP + 2 D-Alanine <=> ADP + Orthophosphate + D-Alanyl-D-alanine (R01150, EC 6.3.2.4). Catalysed by D-alanine-D-alanine ligase: DXK01_002595.
- trans,trans-Farnesyl diphosphate => di-trans,poly-cis-Undecaprenyl diphosphate. trans,trans-Farnesyl diphosphate + 8 Isopentenyl diphosphate <=> di-trans,poly-cis-Undecaprenyl diphosphate + 8 Diphosphate (R06447, EC 2.5.1.31). Catalysed by undecaprenyl diphosphate synthase: DXK01_002350.
- di-trans,poly-cis-Undecaprenyl diphosphate => di-trans,poly-cis-Undecaprenyl phosphate. di-trans,poly-cis-Undecaprenyl diphosphate + H2O <=> di-trans,poly-cis-Undecaprenyl phosphate + Orthophosphate (R05627, EC 3.6.1.27). Catalysed by undecaprenyl-diphosphatase: DXK01_005215; undecaprenyl-diphosphatase: DXK01_020820.

Other genes on the map
- mtgA (DXK01_018565): monofunctional biosynthetic peptidoglycan transglycosylase [K03814; EC 2.4.99.28]
- DXK01_016760: penicillin-binding protein [K05366; EC 2.4.99.28, 3.4.16.4]
- pbpC (DXK01_019540): penicillin-binding protein 1C [K05367; EC 2.4.99.28]
- mrdA (DXK01_008380): penicillin-binding protein 2 [K05515; EC 3.4.16.4]
- DXK01_003185: PASTA domain-containing protein [K03587; EC 3.4.16.4]
- dacB (DXK01_005110): D-alanyl-D-alanine carboxypeptidase/D-alanyl-D-alanine-endopeptidase [K07259; EC 3.4.16.4, 3.4.21.-]
- DXK01_012270: hypothetical protein [K04478; EC 2.4.99.28]
